# RNA processing > pre-mRNA splicing > U2-type-intron-specific major spliceosome > U1 small nuclear ribonucleoprotein particle (snRNP) > accessory protein activities > pre-mRNA splicing factor (RBM25)

Organism: Oryza sativa ssp. japonica
Source: MapMan bin assignment (PLAZA 5.0)

Genes assigned to this bin (1):
- LOC4345578 (RNA-binding motif protein 25)

Identifier: 16.2.1.1.5.1
Parent bin: RNA processing > pre-mRNA splicing > U2-type-intron-specific major spliceosome > U1 small nuclear ribonucleoprotein particle (snRNP) > accessory protein activities
